Glycosylphosphatidylinositol-anchor biosynthesis in Ceratocystis fimbriata CBS 114723

Class: Glycolipid biosynthesis. Proteins placed by automatic annotation (unreviewed entries).

Other members. Genes: CFIMG_007431RA00001 (A0A2C5WXK1), MCD4 (CFIMG_005826RA, A0A2C5WYA9), GWT1 (CFIMG_001900RA, A0A2C5X0Z1), GPI10 (CFIMG_001829RA, A0A2C5X100), CFIMG_002212RA (A0A2C5X171), PIGU (CFIMG_001008RA, A0A2C5X2J2), gpi14 (CFIMG_005224RA, A0A2C5X3G9), las21 (CFIMG_005704RA, A0A2C5X432), gpi17 (CFIMG_003620RA, A0A2C5X4H5), pbn1 (CFIMG_002183RA, A0A2C5X4M3), pigC (CFIMG_001297RA, A0A2C5X5D7), gpi13 (CFIMG_005129RA, A0A2C5X6J8), gpi3 (CFIMG_000122RA, A0A2C5XD16), GPI8 (CFIMG_000039RA, A0A2C5XFN5), GPI18 (CFIMG_000065RA, A0A2C5XGP8), gpi-11 (CFIMG_000394RA, A0A2C5XNP4)
